# Potri.010G181000 targets (part 5 of 8)

Organism: Populus trichocarpa
Source: PlantRegMap
Method: promoter scan with the factor's binding motif, no further support

Genes with the motif in their promoter, continued:
Potri.003G181300, Potri.013G035000, Potri.006G067000, Potri.003G084400, Potri.010G121500, Potri.015G097700, Potri.T080900, Potri.006G055000, Potri.002G138700, Potri.010G062800, Potri.007G117600, Potri.001G469500, Potri.001G384400, Potri.005G252000, Potri.006G017400, Potri.004G022300, Potri.019G032300, Potri.012G077100, Potri.006G011300, Potri.010G081200, Potri.002G188300, Potri.007G010400, Potri.002G183400, Potri.015G062900, Potri.003G071000,
Potri.007G012900, Potri.019G050500, Potri.T072300, Potri.019G114500, Potri.013G044300, Potri.017G139300, Potri.008G163600, Potri.014G146400, Potri.009G059000, Potri.001G161600, Potri.006G216300, Potri.008G135400, Potri.008G140500, Potri.010G197500, Potri.008G215400, Potri.017G045400, Potri.009G078900, Potri.003G082000, Potri.018G007500, Potri.016G098200, Potri.005G184800, Potri.005G221600, Potri.013G029500, Potri.003G069500, Potri.017G106400,
Potri.001G372800, Potri.012G113000, Potri.005G226600, Potri.007G048000, Potri.013G104300, Potri.009G050000, Potri.011G142100, Potri.016G083100, Potri.010G087900, Potri.015G119800, Potri.010G060500, Potri.007G035500, Potri.015G085200, Potri.007G070500, Potri.018G138500, Potri.009G022600, Potri.010G098200, Potri.008G021800, Potri.005G110200, Potri.010G119600, Potri.001G045500, Potri.001G146200, Potri.003G072000, Potri.014G000400, Potri.011G142900,
Potri.007G114700, Potri.005G162300, Potri.003G021800, Potri.005G257200, Potri.015G097900, Potri.002G084700, Potri.013G151700, Potri.011G069700, Potri.014G150600, Potri.010G159800, Potri.010G078200, Potri.010G155500, Potri.015G002500, Potri.001G187200, Potri.011G134200, Potri.004G193900, Potri.005G140100, Potri.T045100, Potri.010G063400, Potri.016G131300, Potri.005G093000, Potri.001G089100, Potri.008G076900, Potri.T109400, Potri.003G218900,
Potri.001G101400, Potri.009G018700, Potri.017G050300, Potri.017G011800, Potri.002G150700, Potri.005G098800, Potri.002G194300, Potri.016G059800, Potri.004G200700, Potri.006G093400, Potri.006G261600, Potri.012G095600, Potri.017G130400, Potri.T045900, Potri.018G056600, Potri.011G169700, Potri.008G063400, Potri.005G173700, Potri.013G148400, Potri.001G119700, Potri.009G156000, Potri.001G374300, Potri.003G080800, Potri.001G434300, Potri.007G036800,
Potri.006G266800, Potri.006G004500, Potri.013G061500, Potri.006G215100, Potri.005G199700, Potri.004G022900, Potri.019G103400, Potri.016G123400, Potri.004G205800, Potri.009G152100, Potri.005G117000, Potri.004G001800, Potri.001G111700, Potri.001G124700, Potri.001G218900, Potri.002G251800, Potri.009G120700, Potri.007G112500, Potri.016G121900, Potri.008G111100, Potri.001G129700, Potri.008G055400, Potri.018G084800, Potri.008G081100, Potri.011G108200,
Potri.001G135800, Potri.005G222500, Potri.007G145100, Potri.012G070300, Potri.001G363700, Potri.011G043400, Potri.001G471000, Potri.002G227900, Potri.002G216900, Potri.011G060600, Potri.006G279000, Potri.003G063300, Potri.011G059500, Potri.001G056600, Potri.002G017000, Potri.002G075800, Potri.004G020300, Potri.002G166200, Potri.005G105300, Potri.019G118600, Potri.002G143700, Potri.001G159900, Potri.009G028200, Potri.011G003700, Potri.001G301800,
Potri.017G000100, Potri.006G241600, Potri.009G011900, Potri.009G085400, Potri.018G103000, Potri.001G427100, Potri.018G012300, Potri.009G150600, Potri.010G094200, Potri.008G157300, Potri.004G070100, Potri.001G382700, Potri.016G123800, Potri.012G070700, Potri.010G136400, Potri.004G025700, Potri.019G042500, Potri.010G132900, Potri.001G461000, Potri.001G438000, Potri.014G169400, Potri.001G205300, Potri.017G047700, Potri.014G062200, Potri.010G179900,
Potri.005G136700, Potri.008G079700, Potri.005G087400, Potri.008G042000, Potri.003G162800, Potri.009G041700, Potri.001G354200, Potri.001G053500, Potri.011G010400, Potri.007G105300, Potri.018G043400, Potri.012G004100, Potri.007G108200, Potri.010G088700, Potri.012G026000, Potri.013G134600, Potri.011G049300, Potri.006G201400, Potri.004G159400, Potri.016G106900, Potri.010G115900, Potri.001G310400, Potri.008G165100, Potri.011G110800, Potri.005G078400,
Potri.014G085400, Potri.003G065900, Potri.002G083400, Potri.008G136800, Potri.015G083100, Potri.005G232200, Potri.005G133000, Potri.011G139800, Potri.011G094600, Potri.011G012000, Potri.012G113600, Potri.005G198300, Potri.012G026700, Potri.009G000500, Potri.014G165500, Potri.003G005500, Potri.006G028800, Potri.003G115100, Potri.003G095700, Potri.001G065000, Potri.009G089000, Potri.008G163500, Potri.016G124700, Potri.017G006600, Potri.006G148400,
Potri.019G039100, Potri.008G163300, Potri.002G108000, Potri.010G108200, Potri.001G145700, Potri.001G328200, Potri.001G386800, Potri.017G106300, Potri.004G125500, Potri.016G108900, Potri.001G396900, Potri.001G356900, Potri.003G001400, Potri.005G048400, Potri.018G039800, Potri.009G052300, Potri.003G090900, Potri.009G163500, Potri.019G123000, Potri.009G125500, Potri.012G072400, Potri.001G224300, Potri.011G108000, Potri.T175500, Potri.019G051100,
Potri.006G201100, Potri.012G101300, Potri.010G137200, Potri.009G114800, Potri.T105600, Potri.001G066900, Potri.007G044200, Potri.001G168100, Potri.019G129400, Potri.001G189400, Potri.001G331300, Potri.009G047000, Potri.001G062400, Potri.005G256300, Potri.005G259500, Potri.014G160600, Potri.001G360000, Potri.009G149000, Potri.012G008700, Potri.013G158000, Potri.016G100000, Potri.017G057100, Potri.T167300, Potri.012G013700, Potri.017G034600,
Potri.012G090300, Potri.018G109100, Potri.009G015700, Potri.002G200500, Potri.013G139700, Potri.012G014200, Potri.005G111300, Potri.001G078500, Potri.001G266500, Potri.003G010000, Potri.001G155700, Potri.014G063300, Potri.015G143300, Potri.001G375500, Potri.011G144500, Potri.006G213300, Potri.001G242300, Potri.004G124300, Potri.001G403200, Potri.001G358200, Potri.015G098400, Potri.005G257800, Potri.005G253000, Potri.010G124500, Potri.004G032100,
Potri.017G141400, Potri.003G168500, Potri.006G131300, Potri.004G129700, Potri.004G183200, Potri.009G166200, Potri.010G243200, Potri.012G119000, Potri.008G072100, Potri.011G097300, Potri.010G122500, Potri.003G019000, Potri.T077100, Potri.005G051100, Potri.001G030400, Potri.008G062800, Potri.003G083200, Potri.002G120000, Potri.010G104500, Potri.009G016500, Potri.007G055100, Potri.017G095200, Potri.T040000, Potri.001G058800, Potri.006G238500,
Potri.004G183600, Potri.013G047200, Potri.002G090600, Potri.015G021500, Potri.006G141000, Potri.002G058400, Potri.002G219300, Potri.T055100, Potri.015G121200, Potri.016G106000, Potri.006G248600, Potri.002G096300, Potri.010G093100, Potri.011G128500, Potri.011G144800, Potri.013G006200, Potri.011G045600, Potri.011G101000, Potri.008G158900, Potri.014G125100, Potri.004G105700, Potri.015G075800, Potri.003G202700, Potri.007G131200, Potri.013G042800,
Potri.001G444000, Potri.010G099400, Potri.006G052700, Potri.007G047300, Potri.006G154100, Potri.001G277400, Potri.009G028400, Potri.001G228700, Potri.006G152600, Potri.003G114100, Potri.017G135900, Potri.017G017900, Potri.007G016600, Potri.010G228700, Potri.002G113600, Potri.006G232300, Potri.T181600, Potri.006G066000, Potri.007G043000, Potri.001G338600, Potri.001G046400, Potri.003G111700, Potri.011G107800, Potri.008G146000, Potri.T091700,
Potri.001G051800, Potri.008G174100, Potri.002G223600, Potri.001G334800, Potri.017G084000, Potri.002G032900, Potri.014G173000, Potri.008G026600, Potri.001G002100, Potri.017G061900, Potri.018G006200, Potri.005G197200, Potri.001G462100, Potri.016G133700, Potri.007G114400, Potri.018G068100, Potri.001G200600, Potri.008G051300, Potri.015G035600, Potri.011G098500, Potri.001G296300, Potri.016G094600, Potri.015G029500, Potri.014G090300, Potri.018G104300,
Potri.001G143900, Potri.011G102500, Potri.010G241800, Potri.019G097400, Potri.010G131800, Potri.003G085600, Potri.010G091800, Potri.006G104000, Potri.009G042200, Potri.019G072100, Potri.001G463700, Potri.006G215000, Potri.004G228500, Potri.003G029000, Potri.011G121700, Potri.019G077200, Potri.009G084700, Potri.002G108400, Potri.006G179100, Potri.010G189400, Potri.004G172200, Potri.010G121900, Potri.005G199800, Potri.019G126200, Potri.006G044600,
Potri.002G256000, Potri.005G248400, Potri.004G080100, Potri.012G064000, Potri.001G369900, Potri.015G053300, Potri.010G029700, Potri.001G138000, Potri.002G119900, Potri.002G203200, Potri.001G201100, Potri.014G007700, Potri.004G085000, Potri.006G258500, Potri.006G188700, Potri.010G023900, Potri.009G028500, Potri.017G127600, Potri.008G195000, Potri.001G047400, Potri.002G017900, Potri.018G075500, Potri.010G097000, Potri.014G094000, Potri.018G090700,
Potri.002G254100, Potri.006G200400, Potri.006G000400, Potri.011G016800, Potri.005G157300, Potri.001G287700, Potri.001G129600, Potri.006G043600, Potri.006G148500, Potri.012G097900, Potri.004G160400, Potri.005G189900, Potri.005G240900, Potri.009G105400, Potri.011G021000, Potri.002G257300, Potri.012G003900, Potri.001G212100, Potri.001G257700, Potri.012G054200, Potri.012G097400, Potri.018G056000, Potri.005G121500, Potri.008G157800, Potri.002G077500,
Potri.007G055300, Potri.016G027500, Potri.013G019300, Potri.014G037000, Potri.016G106300, Potri.001G351300, Potri.010G167600, Potri.015G113400, Potri.010G220800, Potri.003G003600, Potri.009G057200, Potri.008G059000, Potri.014G126600, Potri.005G071000, Potri.011G034600, Potri.016G030700, Potri.004G136600, Potri.009G079900, Potri.018G124300, Potri.006G119400, Potri.005G121400, Potri.002G194400, Potri.006G012500, Potri.013G002900, Potri.001G197300,
Potri.004G217600, Potri.019G070500, Potri.014G000900, Potri.006G188600, Potri.003G157200, Potri.002G025900, Potri.006G204200, Potri.008G085800, Potri.004G107400, Potri.006G186500, Potri.001G384000, Potri.T073700, Potri.007G085700, Potri.005G140300, Potri.013G093700, Potri.012G033400, Potri.004G035500, Potri.006G153600, Potri.002G025100, Potri.001G372200, Potri.011G041500, Potri.014G002000, Potri.014G145800, Potri.001G370100, Potri.014G052200,
Potri.006G131700, Potri.009G023100, Potri.015G053800, Potri.007G136100, Potri.005G094100, Potri.002G131300, Potri.001G323500, Potri.019G038900, Potri.001G050100, Potri.T011000, Potri.009G072800, Potri.010G091200, Potri.017G102300, Potri.003G021300, Potri.010G113700, Potri.001G233800, Potri.010G002400, Potri.004G112800, Potri.010G073900, Potri.017G097000, Potri.019G027300, Potri.007G071500, Potri.006G231600, Potri.018G002800, Potri.018G149100,
Potri.011G094800, Potri.014G156700, Potri.007G030700, Potri.015G108900, Potri.006G030600, Potri.017G042200, Potri.005G115500, Potri.018G026300, Potri.T131000, Potri.006G005300, Potri.014G111900, Potri.T149700, Potri.002G116100, Potri.002G239700, Potri.009G118300, Potri.001G279000, Potri.015G067300, Potri.005G236700, Potri.001G359700, Potri.007G049300, Potri.006G087900, Potri.014G023700, Potri.002G143600, Potri.008G170600, Potri.006G056100,
Potri.007G105900, Potri.015G111600, Potri.006G161500, Potri.010G041100, Potri.019G113100, Potri.008G152700, Potri.006G259400, Potri.T073100, Potri.006G242900, Potri.019G113500, Potri.001G028100, Potri.019G006400, Potri.009G148300, Potri.005G069000, Potri.004G222300, Potri.006G088300, Potri.017G071900, Potri.T066200, Potri.018G037800, Potri.016G046600, Potri.016G033500, Potri.013G121400, Potri.008G069000, Potri.014G026100, Potri.001G136400,
Potri.008G146900, Potri.007G135500, Potri.012G088600, Potri.T143600, Potri.016G056700, Potri.012G074300, Potri.009G159900, Potri.009G088700, Potri.002G153500, Potri.008G127400, Potri.003G175700, Potri.003G106400, Potri.T060800, Potri.013G042600, Potri.002G065800, Potri.007G102800, Potri.012G121900, Potri.014G053100, Potri.005G182700, Potri.005G203300, Potri.004G083100, Potri.001G304600, Potri.018G012100, Potri.011G117800, Potri.008G208900,
Potri.003G214100, Potri.003G107800, Potri.017G075600, Potri.010G163600, Potri.016G067900, Potri.001G070700, Potri.013G052200, Potri.019G023500, Potri.008G096500, Potri.006G201200, Potri.015G025500, Potri.006G271200, Potri.T071200, Potri.T125400, Potri.012G117500, Potri.018G074100, Potri.T094800, Potri.006G078500, Potri.008G067100, Potri.008G095600, Potri.009G120900, Potri.004G106900, Potri.002G002800, Potri.004G036900, Potri.002G006000,
Potri.001G315100, Potri.002G070900, Potri.006G137000, Potri.009G004700, Potri.T022700, Potri.003G062000, Potri.014G150700, Potri.006G024000, Potri.005G029500, Potri.010G163900, Potri.010G188900, Potri.007G093500, Potri.018G132600, Potri.017G046400, Potri.012G043600, Potri.006G129600, Potri.005G048700, Potri.001G242600, Potri.015G110800, Potri.004G081600, Potri.017G052100, Potri.018G098000, Potri.010G086700, Potri.001G360300, Potri.013G046100,
Potri.014G009700, Potri.002G181800, Potri.004G085200, Potri.005G138400, Potri.003G138000, Potri.009G132900, Potri.014G009500, Potri.003G074600, Potri.015G026200, Potri.003G163300, Potri.010G119300, Potri.007G132900, Potri.001G340200, Potri.012G121700, Potri.007G006000, Potri.015G051800, Potri.008G071200, Potri.012G122600, Potri.003G129400, Potri.002G155500, Potri.016G135300, Potri.002G233900, Potri.007G034200, Potri.015G126100, Potri.008G049300,
Potri.017G043100, Potri.010G250500, Potri.018G129700, Potri.001G342500, Potri.014G180800, Potri.009G073900, Potri.005G076600, Potri.018G078700, Potri.016G054600, Potri.011G145000, Potri.001G067300, Potri.002G074100, Potri.009G134100, Potri.005G192000, Potri.007G001000, Potri.016G001400, Potri.001G233700, Potri.004G117700, Potri.016G093100, Potri.007G097700, Potri.007G125700, Potri.014G096600, Potri.003G009700, Potri.016G038500, Potri.002G020400,
Potri.T106000, Potri.014G196800, Potri.005G207000, Potri.004G062500, Potri.016G108400, Potri.006G254800, Potri.008G002300, Potri.003G223100, Potri.001G092000, Potri.T093600, Potri.006G194200, Potri.004G070800, Potri.004G130900, Potri.009G139400, Potri.011G121400, Potri.010G189100, Potri.002G115000, Potri.012G010800, Potri.007G112000, Potri.001G339400, Potri.003G194900, Potri.014G135300, Potri.002G127900, Potri.017G006200, Potri.001G297200,
Potri.005G118000, Potri.009G148100, Potri.011G071100, Potri.001G311100, Potri.014G073300, Potri.010G161900, Potri.001G280400, Potri.017G086200, Potri.003G143200, Potri.013G037100, Potri.004G056600, Potri.013G051700, Potri.001G061500, Potri.002G009200, Potri.011G086700, Potri.001G342300, Potri.003G099800, Potri.013G044700, Potri.001G057900, Potri.009G018300, Potri.002G172400, Potri.007G067000, Potri.013G125300, Potri.001G434900, Potri.017G088100,
Potri.009G156900, Potri.010G050800, Potri.009G050400, Potri.015G087100, Potri.011G123100, Potri.006G180700, Potri.003G021700, Potri.018G079900, Potri.002G022500, Potri.T077400, Potri.015G132600, Potri.001G101500, Potri.006G165400, Potri.011G016900, Potri.005G109400, Potri.001G349900, Potri.002G187100, Potri.016G092900, Potri.003G030600, Potri.004G183000, Potri.002G089800, Potri.018G002400, Potri.012G001700, Potri.014G067300, Potri.017G124700,
Potri.016G041200, Potri.003G185000, Potri.007G091400, Potri.T156400, Potri.002G155400, Potri.010G133800, Potri.003G160700, Potri.002G238300, Potri.004G164000, Potri.001G127200, Potri.012G072200, Potri.T165500, Potri.014G118800, Potri.002G125400, Potri.008G005300, Potri.010G162900, Potri.015G057700, Potri.002G058800, Potri.001G421700, Potri.001G378400, Potri.018G057700, Potri.006G188800, Potri.002G104500, Potri.004G205600, Potri.003G205100,
Potri.012G120800, Potri.017G045100, Potri.001G143500, Potri.009G022200, Potri.008G154600, Potri.017G068000, Potri.003G179000, Potri.007G091200, Potri.007G012700, Potri.012G127500, Potri.T004100, Potri.013G075800, Potri.013G158900, Potri.016G009600, Potri.019G018800, Potri.004G166000, Potri.002G056600, Potri.001G192300, Potri.001G113500, Potri.002G065300, Potri.010G051500, Potri.010G175000, Potri.001G218400, Potri.005G140500, Potri.009G082900,
Potri.008G000800, Potri.001G352300, Potri.017G102500, Potri.011G001700, Potri.004G212600, Potri.014G096400, Potri.015G110000, Potri.017G072900, Potri.015G064800, Potri.001G287500, Potri.013G081700, Potri.015G090700, Potri.006G146900, Potri.001G155800, Potri.002G018800, Potri.007G063600, Potri.017G092200, Potri.005G139000, Potri.018G127700, Potri.009G155600, Potri.009G107900, Potri.001G397700, Potri.014G019000, Potri.006G281400, Potri.018G127900,
Potri.010G140400, Potri.010G043200, Potri.001G207600, Potri.001G346900, Potri.017G043000, Potri.004G027600, Potri.013G079100, Potri.006G211400, Potri.009G090100, Potri.001G247400, Potri.007G112400, Potri.011G088100, Potri.002G064800, Potri.004G143400, Potri.003G066000, Potri.013G037300, Potri.005G205000, Potri.016G078800, Potri.001G245700, Potri.010G101900, Potri.017G043600, Potri.018G038900, Potri.003G224200, Potri.001G408100, Potri.014G116400,
Potri.011G164600, Potri.003G078000, Potri.004G227800, Potri.011G144000, Potri.012G074600, Potri.010G255400, Potri.016G138400, Potri.016G018400, Potri.007G109500, Potri.015G011300, Potri.006G129300, Potri.001G248800, Potri.006G183600, Potri.015G015300, Potri.006G126200, Potri.003G090000, Potri.003G162500, Potri.017G086500, Potri.003G220300, Potri.009G104100, Potri.015G077600, Potri.003G044500, Potri.002G149600, Potri.010G155900, Potri.003G030400,
Potri.018G112300, Potri.008G108700, Potri.010G181400, Potri.002G032000, Potri.015G057200, Potri.017G053300, Potri.010G084500, Potri.003G163100, Potri.012G051800, Potri.001G457900, Potri.019G064100, Potri.008G057000, Potri.016G078200, Potri.004G101700, Potri.019G022000, Potri.013G098400, Potri.002G154200, Potri.017G108200, Potri.008G022800, Potri.003G168900, Potri.008G193400, Potri.009G093700, Potri.010G147100, Potri.015G120200, Potri.001G347600,
Potri.011G169600, Potri.017G105600, Potri.018G020100, Potri.001G123500, Potri.017G109200, Potri.006G203500, Potri.001G020700, Potri.002G250800, Potri.015G122900, Potri.016G012000, Potri.007G064700, Potri.019G062800, Potri.003G079400, Potri.006G222900, Potri.005G070700, Potri.019G011600, Potri.002G011300, Potri.015G125800, Potri.009G024900, Potri.014G106400, Potri.003G223000, Potri.005G132600, Potri.019G061900, Potri.007G038400, Potri.013G155100,
Potri.014G172400, Potri.014G170200, Potri.002G066000, Potri.001G102400, Potri.001G123400, Potri.019G103500, Potri.002G244200, Potri.011G128900, Potri.011G082700, Potri.013G120100, Potri.016G117300, Potri.003G025800, Potri.001G280500, Potri.008G065300, Potri.010G205100, Potri.006G225500, Potri.006G221300, Potri.015G089900, Potri.006G191700, Potri.017G037100, Potri.006G131900, Potri.005G153800, Potri.014G040900, Potri.004G230400, Potri.017G062400,
Potri.004G221800, Potri.002G107000, Potri.003G198100, Potri.017G137800, Potri.014G085900, Potri.011G110000, Potri.010G002300, Potri.001G337200, Potri.014G025700, Potri.009G159200, Potri.006G142100, Potri.001G420500, Potri.013G002200, Potri.016G059600, Potri.009G089500, Potri.013G114200, Potri.007G141900, Potri.007G041100, Potri.006G145600, Potri.010G029300, Potri.001G394100, Potri.001G408800, Potri.001G072100, Potri.004G099700, Potri.014G075900,
Potri.010G033500, Potri.003G130200, Potri.T139000, Potri.004G064300, Potri.013G044900, Potri.005G126700, Potri.011G081600, Potri.002G005400, Potri.010G141100, Potri.014G034100, Potri.T006500, Potri.016G068500, Potri.014G191700, Potri.004G037000, Potri.008G130700, Potri.008G213500, Potri.010G174300, Potri.006G042400, Potri.009G009500, Potri.015G012900, Potri.001G220600, Potri.012G083400, Potri.004G108500, Potri.003G004100, Potri.005G139300,
Potri.006G016900, Potri.002G133700, Potri.006G087400, Potri.T054200, Potri.008G015600, Potri.003G180100, Potri.T002900, Potri.005G186700, Potri.006G152100, Potri.004G153500, Potri.011G004900, Potri.002G245400, Potri.016G015700, Potri.003G137100, Potri.009G068900, Potri.004G149700, Potri.007G063500, Potri.003G054600, Potri.016G084500, Potri.013G130800, Potri.016G101200, Potri.013G121200, Potri.002G104800, Potri.003G159200, Potri.001G097800,
Potri.008G045900, Potri.003G216100, Potri.010G253000, Potri.004G158900, Potri.014G175600, Potri.010G236300, Potri.005G206800, Potri.014G123100, Potri.004G217500, Potri.013G014000, Potri.011G011700, Potri.015G026500, Potri.001G295000, Potri.005G057600, Potri.010G229600, Potri.006G220800, Potri.011G106100, Potri.009G090400, Potri.007G007500, Potri.019G118400, Potri.017G064800, Potri.009G114100, Potri.007G087100, Potri.004G026700, Potri.006G006000,
Potri.008G064200, Potri.001G157400, Potri.002G094800, Potri.009G091600, Potri.007G016200, Potri.007G096900, Potri.007G115900, Potri.015G014000, Potri.001G314900, Potri.007G011600, Potri.006G046200, Potri.T003200, Potri.006G075300, Potri.T166400, Potri.005G209200, Potri.005G012400, Potri.005G073300, Potri.T174700, Potri.002G083200, Potri.014G180700, Potri.012G069000, Potri.014G099300, Potri.019G125300, Potri.019G052500, Potri.012G061500,
Potri.003G038200, Potri.004G065300, Potri.002G139700, Potri.005G058800, Potri.014G131700, Potri.006G149700, Potri.002G099700, Potri.006G206200, Potri.006G237500, Potri.006G021300, Potri.012G096500, Potri.006G269100, Potri.006G112100, Potri.016G060100, Potri.005G084600, Potri.001G269200, Potri.008G204400, Potri.002G139000, Potri.006G252000, Potri.007G033300, Potri.019G036600, Potri.002G050100, Potri.015G088300, Potri.004G005900, Potri.001G078900,
Potri.009G019600, Potri.002G155800, Potri.018G039100, Potri.018G050100, Potri.011G078200, Potri.001G396200, Potri.005G221900, Potri.013G083800, Potri.006G139400, Potri.001G209700, Potri.007G007100, Potri.005G237800, Potri.010G009300, Potri.011G043600, Potri.010G163800, Potri.006G054800, Potri.001G214000, Potri.016G028100, Potri.001G232700, Potri.010G051400, Potri.001G157100, Potri.003G059100, Potri.015G084300, Potri.005G231000, Potri.003G092600,
Potri.014G146900, Potri.005G055200, Potri.005G023400, Potri.003G177900, Potri.011G015300, Potri.001G229400, Potri.003G214200, Potri.010G214600, Potri.018G048800, Potri.003G102800, Potri.008G003800, Potri.006G124700, Potri.002G085400, Potri.013G150100, Potri.015G020700, Potri.014G127100, Potri.005G027100, Potri.017G154600, Potri.010G079300, Potri.006G087600, Potri.001G408600, Potri.016G113800, Potri.006G252100, Potri.004G144200, Potri.006G040000,
Potri.008G059600, Potri.012G032000, Potri.010G137600, Potri.006G138100, Potri.008G077200, Potri.003G151300, Potri.006G019600, Potri.004G079400, Potri.006G104200, Potri.018G034400, Potri.001G189300, Potri.013G073800, Potri.006G241300, Potri.001G374900, Potri.001G137100, Potri.006G211800, Potri.001G287300, Potri.T002800, Potri.011G072000, Potri.013G054700, Potri.005G168200, Potri.011G122600, Potri.018G053300, Potri.001G357100, Potri.008G006800,
Potri.T119600, Potri.T104900, Potri.008G112200, Potri.002G204900, Potri.001G285600, Potri.006G167200, Potri.006G100800, Potri.013G108300, Potri.T114800, Potri.005G088800, Potri.006G274700, Potri.010G045000, Potri.011G162700, Potri.019G055600, Potri.003G071300, Potri.015G036700, Potri.013G038000, Potri.001G254000, Potri.004G207400, Potri.008G021200, Potri.001G045900, Potri.019G092700, Potri.012G007200, Potri.017G037400, Potri.001G356100,
Potri.008G015200, Potri.014G162600, Potri.003G221100, Potri.011G052200, Potri.004G233100, Potri.016G107900, Potri.014G014800, Potri.011G155300, Potri.009G028100, Potri.002G201300, Potri.010G079100, Potri.007G138500, Potri.002G088000, Potri.013G075700, Potri.T131500, Potri.017G064100, Potri.015G019600, Potri.018G018300, Potri.001G406200, Potri.006G038000, Potri.015G140200, Potri.014G156800, Potri.011G140700, Potri.004G049500, Potri.007G058200,
Potri.T126800, Potri.001G259200, Potri.004G090700, Potri.005G204700, Potri.006G130400, Potri.003G040600, Potri.008G011900, Potri.016G100200, Potri.015G040300, Potri.008G080800, Potri.002G019300, Potri.003G013500, Potri.008G179400, Potri.007G049000, Potri.003G081500, Potri.014G141100, Potri.015G103800, Potri.006G198300, Potri.005G007500, Potri.008G049500, Potri.011G169800, Potri.011G101100, Potri.013G031700, Potri.006G056500, Potri.012G107900,
Potri.006G250600, Potri.T005000, Potri.013G042000, Potri.010G212800, Potri.003G136800, Potri.010G096000, Potri.008G192700, Potri.012G108500, Potri.016G001600, Potri.T039900, Potri.007G065600, Potri.001G300300, Potri.019G063500, Potri.006G104900, Potri.001G212500, Potri.013G125800, Potri.013G130000, Potri.003G068900, Potri.010G133400, Potri.001G345100, Potri.003G047700, Potri.007G078900, Potri.T174000, Potri.001G010200, Potri.007G027300,
Potri.016G012300, Potri.008G062000, Potri.016G046000, Potri.006G272800, Potri.010G086200, Potri.005G134400, Potri.002G044400, Potri.018G124500, Potri.006G049400, Potri.001G315500, Potri.007G028000, Potri.002G095200, Potri.004G230200, Potri.002G182400, Potri.018G012400, Potri.016G011900, Potri.011G087600, Potri.001G195900, Potri.005G019100, Potri.002G226600, Potri.001G224100, Potri.012G090800, Potri.007G105100, Potri.011G051800, Potri.002G257800,
Potri.003G170400, Potri.009G044800, Potri.009G030100, Potri.012G028000, Potri.018G076000, Potri.014G004100, Potri.017G072200, Potri.005G100000, Potri.013G106000, Potri.004G161300, Potri.010G026800, Potri.018G040300, Potri.007G083600, Potri.004G055800, Potri.002G093700, Potri.005G188400, Potri.001G236300, Potri.001G065800, Potri.001G316800, Potri.002G165400, Potri.006G142900, Potri.T164800, Potri.004G051400, Potri.015G135100, Potri.003G113900,
Potri.003G208700, Potri.011G158400, Potri.013G041200, Potri.009G068700, Potri.009G155800, Potri.010G093400, Potri.005G032800, Potri.017G081900, Potri.014G068700, Potri.004G122500, Potri.010G234500, Potri.016G026100, Potri.003G082100, Potri.001G198400, Potri.008G066700, Potri.010G163500, Potri.017G122100, Potri.001G293400, Potri.015G084500, Potri.014G088100, Potri.005G036300, Potri.002G032300, Potri.014G111400, Potri.014G035900, Potri.011G024400,
Potri.001G460600, Potri.010G132700, Potri.003G094600, Potri.019G039000, Potri.002G055300, Potri.006G256700, Potri.009G084400, Potri.019G090700, Potri.T135800, Potri.016G097300, Potri.002G173800, Potri.012G006300, Potri.003G019600, Potri.018G011300, Potri.018G047500, Potri.009G045000, Potri.006G000300, Potri.007G050900, Potri.T031000, Potri.014G062600, Potri.017G057300, Potri.014G135400, Potri.011G071000, Potri.010G124100, Potri.010G030900,
Potri.015G045800, Potri.010G113500, Potri.001G158400, Potri.014G018800, Potri.016G053700, Potri.001G068200, Potri.010G110800, Potri.009G096300, Potri.003G201000, Potri.009G050700, Potri.004G156200, Potri.019G007400, Potri.019G049200, Potri.002G131800, Potri.006G182800, Potri.001G180000, Potri.019G042900, Potri.007G012000, Potri.002G159500, Potri.004G174800, Potri.013G011900, Potri.006G258200, Potri.013G072200, Potri.014G142400, Potri.002G115400,
Potri.014G049000, Potri.018G029700, Potri.012G143200, Potri.007G023700, Potri.017G010200, Potri.015G020000, Potri.016G030600, Potri.003G101200, Potri.002G129400, Potri.015G057000, Potri.019G043800, Potri.017G115300, Potri.T085000, Potri.006G008200, Potri.008G042800, Potri.014G007800, Potri.012G123400, Potri.018G130600, Potri.015G030400, Potri.005G193300, Potri.013G149800, Potri.007G107500, Potri.001G381300, Potri.012G025400, Potri.003G072400,
Potri.016G018700, Potri.001G292300, Potri.014G029000, Potri.010G177800, Potri.008G199200, Potri.004G050200, Potri.015G108200, Potri.008G087700, Potri.013G004100, Potri.006G204000, Potri.T016100, Potri.004G076100, Potri.006G147800, Potri.010G203400, Potri.003G176500, Potri.001G289800, Potri.010G207900, Potri.012G110800, Potri.014G025000, Potri.004G188700, Potri.006G101500, Potri.008G051600, Potri.019G111700, Potri.T081800, Potri.002G172800,
Potri.014G172000, Potri.004G028400, Potri.001G274900, Potri.014G057700, Potri.008G060800, Potri.T060000, Potri.001G089200, Potri.012G005500, Potri.018G037500, Potri.013G076700, Potri.001G216200, Potri.T008600, Potri.001G090600, Potri.017G115400, Potri.012G090400, Potri.014G193800, Potri.004G052700, Potri.006G165500, Potri.001G270600, Potri.006G261200, Potri.014G079900, Potri.015G011500, Potri.001G094800, Potri.002G044000, Potri.017G088700,
Potri.008G115100, Potri.004G057100, Potri.004G171100, Potri.014G106100, Potri.010G111100, Potri.007G077800, Potri.004G026300, Potri.007G100000, Potri.016G050900, Potri.006G150400, Potri.013G011800, Potri.014G167500, Potri.014G001200, Potri.015G116800, Potri.010G109500, Potri.001G033200, Potri.005G105900, Potri.003G066900, Potri.017G081600, Potri.010G055300, Potri.009G073300, Potri.019G049700, Potri.002G252000, Potri.001G380700, Potri.011G105800
